# O-Antigen repeat unit biosynthesis - Hoylesella enoeca
KEGG pathway peo00542
Organism: Hoylesella enoeca (Prokaryotes > Bacteria > Bacteroidota > Hoylesella)
Projected from a reference pathway through KEGG orthologs, so not all of it need apply to this organism.
Class: Metabolism > Glycan biosynthesis and metabolism

O-antigen is a repetitive glycan polymer synthesized as the most variable part in the lipopolysaccharide (LPS) biosynthesis (map00541). Structural diversity of O-antigen repeat units results from genetic diversity as summarized here for completely sequenced Escherichia coli genomes, many of which are for pathogenic strains.

Genes:
AS203_01470: glycosyl transferase [K02851; EC 2.7.8.33, 2.7.8.35]
